AMP biosynthesis via salvage pathway in Actinocatenispora sera

Class: Purine metabolism. Proteins placed by automatic annotation (unreviewed entries).

Sub-pathway: AMP from ADP
Step 1 of 1: adenylate kinase (EC 2.7.4.3). Genes: adk (Asera_21280, A0A810KXR2)
  AMP + ATP = 2 ADP [RHEA:12973]

Sub-pathway: AMP from adenine
Step 1 of 1: adenine phosphoribosyltransferase (EC 2.4.2.7). Genes: apt (Asera_47140, A0A810L8F0)
  AMP + diphosphate = 5-phospho-alpha-D-ribose 1-diphosphate + adenine [RHEA:16609]
